Frankia sp. Ccl3 SEED model (ModelSEED/ProjectNotebooks): Ubiquinone Biosynthesis
Organism: Frankia sp.
5 reactions and 7 genes.

1. rxn03397, EC 2.1.1.-
   S-Adenosyl-L-methionine + 2-Octaprenyl-6-methoxy-1,4-benzoquinone => S-Adenosyl-homocysteine + H+ + 2-Octaprenyl-3-methyl-6-methoxy-1,4-benzoquinone  (cytosol)
   Genes: peg.524

2. 2-octaprenyl-6-hydroxyphenol methylase (rxn03395), EC 2.1.1.64
   S-Adenosyl-L-methionine + 2-Octaprenyl-6-hydroxyphenol <=> S-Adenosyl-homocysteine + H+ + 2-Octaprenyl-6-methoxyphenol  (cytosol)
   Genes: peg.3333

3. Hydroxybenzoate octaprenyltransferase (rxn03893), EC 2.5.1.-
   4-Hydroxybenzoate + Farnesylfarnesylgeraniol => PPi + 3-Octaprenyl-4-hydroxybenzoate  (cytosol)
   Genes: peg.505

4. Octaprenyl-hydroxybenzoate decarboxylase (rxn03393), EC 4.1.1.-
   H+ + 3-Octaprenyl-4-hydroxybenzoate => CO2 + 2-Octaprenylphenol  (cytosol)
   Genes: peg.1731 or (peg.504 and peg.506)

5. rxn03394, EC 1.14.13.-
   NADPH + O2 + H+ + 2-Octaprenylphenol => H2O + NADP + 2-Octaprenyl-6-hydroxyphenol  (cytosol)
   Genes: peg.3744